# Solute transport > carrier-mediated transport > MFS superfamily > OCT family > organic cation transporter (OCT)

Organism: Utricularia gibba
Source: MapMan bin assignment (PLAZA 5.0)

Genes assigned to this bin (6):
- unitig_578.g16336
- unitig_578.g16337
- unitig_747.g21561
- unitig_8.g3868
- unitig_8.g3869
- unitig_8.g4747

Identifier: 24.2.2.3.2
Parent bin: Solute transport > carrier-mediated transport > MFS superfamily > OCT family
